A KEGG organism pathway
Organism: Chenopodium quinoa (quinoa) (Eukaryotes > Plants > Eudicots > Goosefoot family)
The steps and any description are KEGG's general ones. This genome's genes are matched to them by orthology.
Only part of this genome's gene assignments is listed here.

[Reaction sequence 1 (genes listed for only part of it)]
Step 1: Acetyl-[acyl-carrier protein] + Malonyl-[acyl-carrier protein] => Acetoacetyl-[acp]. Acetyl-[acyl-carrier protein] + Malonyl-[acyl-carrier protein] <=> Acetoacetyl-[acp] + CO2 + Acyl-carrier protein (R04355, EC 2.3.1.179). Catalysed by 3-oxoacyl-[acyl-carrier-protein] synthase II: 110691882, 110701938, 110721806.
Step 2: Acetoacetyl-[acp] <=> (3R)-3-Hydroxybutanoyl-[acyl-carrier protein]. (3R)-3-Hydroxybutanoyl-[acyl-carrier protein] + NADP+ <=> Acetoacetyl-[acp] + NADPH + H+ (R04533, EC 1.1.1.100). Catalysed by 3-oxoacyl-[acyl-carrier protein] reductase: 110702855, 110707435, 110712365.
Step 3: (3R)-3-Hydroxybutanoyl-[acyl-carrier protein] <=> But-2-enoyl-[acyl-carrier protein]. Reaction R04428.
Step 4: But-2-enoyl-[acyl-carrier protein] <=> Butyryl-[acp]. Reaction R04429 or R04430.
Step 5: Butyryl-[acp] + Malonyl-[acyl-carrier protein] => 3-Oxohexanoyl-[acp]. Butyryl-[acp] + Malonyl-[acyl-carrier protein] <=> 3-Oxohexanoyl-[acp] + CO2 + Acyl-carrier protein (R04952, EC 2.3.1.179). Catalysed by 3-oxoacyl-[acyl-carrier-protein] synthase II: 110691882, 110701938, 110721806.
Step 6: 3-Oxohexanoyl-[acp] <=> (3R)-3-Hydroxyhexanoyl-[acyl-carrier protein]. (3R)-3-Hydroxyhexanoyl-[acyl-carrier protein] + NADP+ <=> 3-Oxohexanoyl-[acp] + NADPH + H+ (R04953, EC 1.1.1.100). Catalysed by 3-oxoacyl-[acyl-carrier protein] reductase: 110702855, 110707435, 110712365.
Step 7: (3R)-3-Hydroxyhexanoyl-[acyl-carrier protein] <=> trans-Hex-2-enoyl-[acp]. Reaction R04954.
Step 8: trans-Hex-2-enoyl-[acp] <=> Hexanoyl-[acp]. Reaction R04955 or R04956.
Step 9: Hexanoyl-[acp] + Malonyl-[acyl-carrier protein] => 3-Oxooctanoyl-[acp]. Hexanoyl-[acp] + Malonyl-[acyl-carrier protein] <=> 3-Oxooctanoyl-[acp] + CO2 + Acyl-carrier protein (R04957, EC 2.3.1.179). Catalysed by 3-oxoacyl-[acyl-carrier-protein] synthase II: 110691882, 110701938, 110721806.
Step 10: 3-Oxooctanoyl-[acp] <=> (3R)-3-Hydroxyoctanoyl-[acyl-carrier protein]. (3R)-3-Hydroxyoctanoyl-[acyl-carrier protein] + NADP+ <=> 3-Oxooctanoyl-[acp] + NADPH + H+ (R04536, EC 1.1.1.100). Catalysed by 3-oxoacyl-[acyl-carrier protein] reductase: 110702855, 110707435, 110712365.
Step 11: (3R)-3-Hydroxyoctanoyl-[acyl-carrier protein] <=> trans-Oct-2-enoyl-[acp]. Reaction R04537.
Step 12: trans-Oct-2-enoyl-[acp] <=> Octanoyl-[acp]. Reaction R04958 or R04959.
Step 13: Octanoyl-[acp] + Malonyl-[acyl-carrier protein] => 3-Oxodecanoyl-[acp]. Octanoyl-[acp] + Malonyl-[acyl-carrier protein] <=> 3-Oxodecanoyl-[acp] + CO2 + Acyl-carrier protein (R04960, EC 2.3.1.179). Catalysed by 3-oxoacyl-[acyl-carrier-protein] synthase II: 110691882, 110701938, 110721806.
Step 14: 3-Oxodecanoyl-[acp] <=> (3R)-3-Hydroxydecanoyl-[acyl-carrier protein]. (3R)-3-Hydroxydecanoyl-[acyl-carrier protein] + NADP+ <=> 3-Oxodecanoyl-[acp] + NADPH (R04534, EC 1.1.1.100). Catalysed by 3-oxoacyl-[acyl-carrier protein] reductase: 110702855, 110707435, 110712365.
Step 15: (3R)-3-Hydroxydecanoyl-[acyl-carrier protein] <=> trans-Dec-2-enoyl-[acp]. Reaction R04535.
Step 16: trans-Dec-2-enoyl-[acp] <=> Decanoyl-[acp]. Reaction R04961 or R04962.
Step 17: Decanoyl-[acp] + Malonyl-[acyl-carrier protein] => 3-Oxododecanoyl-[acp]. Decanoyl-[acp] + Malonyl-[acyl-carrier protein] <=> 3-Oxododecanoyl-[acp] + CO2 + Acyl-carrier protein (R04963, EC 2.3.1.179). Catalysed by 3-oxoacyl-[acyl-carrier-protein] synthase II: 110691882, 110701938, 110721806.
Step 18: 3-Oxododecanoyl-[acp] <=> (3R)-3-Hydroxydodecanoyl-[acyl-carrier protein]. (3R)-3-Hydroxydodecanoyl-[acyl-carrier protein] + NADP+ <=> 3-Oxododecanoyl-[acp] + NADPH + H+ (R04964, EC 1.1.1.100). Catalysed by 3-oxoacyl-[acyl-carrier protein] reductase: 110702855, 110707435, 110712365.
Step 19: (3R)-3-Hydroxydodecanoyl-[acyl-carrier protein] <=> trans-Dodec-2-enoyl-[acp]. Reaction R04965.
Step 20: trans-Dodec-2-enoyl-[acp] <=> Dodecanoyl-[acyl-carrier protein]. Reaction R04724 or R04725.
Step 21: Dodecanoyl-[acyl-carrier protein] + Malonyl-[acyl-carrier protein] => 3-Oxotetradecanoyl-[acp]. Dodecanoyl-[acyl-carrier protein] + Malonyl-[acyl-carrier protein] <=> 3-Oxotetradecanoyl-[acp] + CO2 + Acyl-carrier protein (R04726, EC 2.3.1.179). Catalysed by 3-oxoacyl-[acyl-carrier-protein] synthase II: 110691882, 110701938, 110721806.
Step 22: 3-Oxotetradecanoyl-[acp] <=> (3R)-3-Hydroxytetradecanoyl-[acyl-carrier protein]. (3R)-3-Hydroxytetradecanoyl-[acyl-carrier protein] + NADP+ <=> 3-Oxotetradecanoyl-[acp] + NADPH + H+ (R04566, EC 1.1.1.100). Catalysed by 3-oxoacyl-[acyl-carrier protein] reductase: 110702855, 110707435, 110712365.
Step 23: (3R)-3-Hydroxytetradecanoyl-[acyl-carrier protein] <=> trans-Tetradec-2-enoyl-[acp]. Reaction R04568.
Step 24: trans-Tetradec-2-enoyl-[acp] <=> Tetradecanoyl-[acp]. Reaction R04966 or R04967.
Step 25: Tetradecanoyl-[acp] + Malonyl-[acyl-carrier protein] => 3-Oxohexadecanoyl-[acp]. Tetradecanoyl-[acp] + Malonyl-[acyl-carrier protein] <=> 3-Oxohexadecanoyl-[acp] + CO2 + Acyl-carrier protein (R04968, EC 2.3.1.179). Catalysed by 3-oxoacyl-[acyl-carrier-protein] synthase II: 110691882, 110701938, 110721806.
Step 26: 3-Oxohexadecanoyl-[acp] <=> (3R)-3-Hydroxypalmitoyl-[acyl-carrier protein]. (3R)-3-Hydroxypalmitoyl-[acyl-carrier protein] + NADP+ <=> 3-Oxohexadecanoyl-[acp] + NADPH + H+ (R04543, EC 1.1.1.100). Catalysed by 3-oxoacyl-[acyl-carrier protein] reductase: 110702855, 110707435, 110712365.
Step 27: (3R)-3-Hydroxypalmitoyl-[acyl-carrier protein] <=> trans-Hexadec-2-enoyl-[acp]. Reaction R04544.
Step 28: trans-Hexadec-2-enoyl-[acp] <=> Hexadecanoyl-[acp]. Reaction R04969 or R04970.

[Reaction sequence 2 (genes listed for only part of it)]
Step 1: Acetyl-CoA <=> Malonyl-CoA. ATP + Acetyl-CoA + HCO3- <=> ADP + Orthophosphate + Malonyl-CoA (R00742, EC 6.4.1.2). Catalysed by acetyl-CoA carboxylase, biotin carboxylase subunit: 110696754; acetyl-CoA carboxylase carboxyl transferase subunit alpha: 110684911, 110722432; acetyl-CoA carboxylase carboxyl transferase subunit beta: accD (32958952); acetyl-CoA carboxylase biotin carboxyl carrier protein: 110706559, 110734348.
Step 2: Malonyl-CoA => Malonyl-[acyl-carrier protein]. Reaction R01626.
Step 3: From the substrate of step 1: Acetyl-CoA => Acetyl-[acyl-carrier protein]. Reaction R01624.
Step 4: Acetyl-[acyl-carrier protein] + Malonyl-[acyl-carrier protein] => Acetoacetyl-[acp]. Reaction R04355 (110691882, 110701938, 110721806), as in step 1 of reaction sequence 1.
* Alternative to steps 3-4: Acetyl-CoA + Malonyl-[acyl-carrier protein] => Acetoacetyl-[acp]. Acetyl-CoA + Malonyl-[acyl-carrier protein] <=> Acetoacetyl-[acp] + CoA + CO2 (R10707, EC 2.3.1.180). Catalysed by 3-oxoacyl-[acyl-carrier-protein] synthase III: 110704616.

[Further reactions]
* Hexadecanoic acid => Palmitoyl-CoA. ATP + Hexadecanoic acid + CoA <=> AMP + Palmitoyl-CoA + Diphosphate (R01280, EC 6.2.1.3). Catalysed by long-chain-fatty-acid---CoA ligase: 110708624, 110709784, 110719676, 110724630, 110730844, 110732999, 110736914.
* Acyl-[acyl-carrier protein] + Malonyl-[acyl-carrier protein] => 3-Oxoacyl-[acyl-carrier protein]. Acyl-[acyl-carrier protein] + Malonyl-[acyl-carrier protein] <=> 3-Oxoacyl-[acyl-carrier protein] + CO2 + Acyl-carrier protein (R02768, EC 2.3.1.179). Catalysed by 3-oxoacyl-[acyl-carrier-protein] synthase II: 110691882, 110701938, 110721806.
* 3-Oxoacyl-[acyl-carrier protein] <=> (3R)-3-Hydroxyacyl-[acyl-carrier protein]. (3R)-3-Hydroxyacyl-[acyl-carrier protein] + NADP+ <=> 3-Oxoacyl-[acyl-carrier protein] + NADPH + H+ (R02767, EC 1.1.1.100). Catalysed by 3-oxoacyl-[acyl-carrier protein] reductase: 110702855, 110707435, 110712365.
* Hexadecanoyl-[acp] + Malonyl-[acyl-carrier protein] => 3-Oxostearoyl-[acp]. Hexadecanoyl-[acp] + Malonyl-[acyl-carrier protein] <=> 3-Oxostearoyl-[acp] + Acyl-carrier protein + CO2 (R07762, EC 2.3.1.179). Catalysed by 3-oxoacyl-[acyl-carrier-protein] synthase II: 110691882, 110701938, 110721806.
* 3-Oxostearoyl-[acp] <=> (3R)-3-Hydroxyoctadecanoyl-[acyl-carrier protein]. 3-Oxostearoyl-[acp] + NADPH + H+ <=> (3R)-3-Hydroxyoctadecanoyl-[acyl-carrier protein] + NADP+ (R07763, EC 1.1.1.100). Catalysed by 3-oxoacyl-[acyl-carrier protein] reductase: 110702855, 110707435, 110712365.
* Octanoyl-[acp] => Octanoic acid. Octanoyl-[acp] + H2O <=> Acyl-carrier protein + Octanoic acid (R08157, EC 3.1.2.21). Catalysed by fatty acyl-ACP thioesterase B: 110739680.
* Decanoyl-[acp] => Decanoic acid. Decanoyl-[acp] + H2O <=> Acyl-carrier protein + Decanoic acid (R08158, EC 3.1.2.21). Catalysed by fatty acyl-ACP thioesterase B: 110739680.
* Dodecanoyl-[acyl-carrier protein] => Dodecanoic acid. Dodecanoyl-[acyl-carrier protein] + H2O <=> Acyl-carrier protein + Dodecanoic acid (R04014, EC 3.1.2.14, 3.1.2.21). Catalysed by fatty acyl-ACP thioesterase B: 110739680.
* Tetradecanoyl-[acp] => Tetradecanoic acid. Tetradecanoyl-[acp] + H2O <=> Acyl-carrier protein + Tetradecanoic acid (R08159, EC 3.1.2.14). Catalysed by fatty acyl-ACP thioesterase B: 110739680.
* Hexadecanoyl-[acp] => Hexadecanoic acid. Hexadecanoyl-[acp] + H2O <=> Acyl-carrier protein + Hexadecanoic acid (R01706, EC 3.1.2.14). Catalysed by fatty acyl-ACP thioesterase B: 110739680.
* Long-chain fatty acid => Long-chain acyl-CoA. ATP + Long-chain fatty acid + CoA <=> AMP + Diphosphate + Long-chain acyl-CoA (R00390, EC 6.2.1.3). Catalysed by long-chain-fatty-acid---CoA ligase: 110708624, 110709784, 110719676, 110724630, 110730844, 110732999, 110736914.
* Malonate => Malonyl-CoA. ATP + Malonate + CoA <=> AMP + Diphosphate + Malonyl-CoA (R12300, EC 6.2.1.76, 6.2.1.-). Catalysed by malonyl-CoA/methylmalonyl-CoA synthetase: 110698807, 110703394.
* Long-chain acyl-[acyl-carrier protein] => Long-chain fatty acid. Long-chain acyl-[acyl-carrier protein] + H2O <=> Acyl-carrier protein + Long-chain fatty acid (R12329, EC 3.1.2.14, 3.1.2.21). Catalysed by fatty acyl-ACP thioesterase B: 110739680.

The pathway described above: Fatty acid biosynthesis - Chenopodium quinoa (quinoa)
KEGG pathway cqi00061
Class: Metabolism > Lipid metabolism

[Modules complete in this genome]
* beta-Oxidation, acyl-CoA synthesis (M00086)
* Fatty acid biosynthesis, elongation (M00083)
